Organism: Columba livia. Proteins placed by automatic annotation (unreviewed entries).

Sub-pathway: L-alanine and anthranilate from L-kynurenine
Step 1 of 1: kynureninase (EC 3.7.1.3). Genes: KYNU (A306_00006710, A0A2I0MG57)
  L-kynurenine + H2O = anthranilate + L-alanine + H(+) [RHEA:16813]
  3-hydroxy-L-kynurenine + H2O = 3-hydroxyanthranilate + L-alanine + H(+) [RHEA:25143]
Step 1 of 1: kynureninase (EC 3.7.1.3). Genes: KYNU (A306_00006710, A0A2I0MG41)
  3-hydroxy-L-kynurenine + H2O = 3-hydroxyanthranilate + L-alanine + H(+) [RHEA:25143]
  L-kynurenine + H2O = anthranilate + L-alanine + H(+) [RHEA:16813]

Sub-pathway: kynurenate from L-kynurenine
Step 1 of 2: kynurenine--oxoglutarate transaminase (EC 2.6.1.7); cysteine-S-conjugate beta-lyase (EC 4.4.1.13); kynurenine--glyoxylate transaminase (EC 2.6.1.63). Genes: CCBL2 (A306_00005810, A0A2I0MDX7)
  L-kynurenine + 2-oxoglutarate = kynurenate + L-glutamate + H2O [RHEA:65560]
  an S-substituted L-cysteine + H2O = a thiol + pyruvate + NH4(+) [RHEA:18121]
  L-kynurenine + glyoxylate = kynurenate + glycine + H2O [RHEA:65896]
  3-hydroxy-L-kynurenine + glyoxylate = xanthurenate + glycine + H2O [RHEA:65900]

Pathway: L-kynurenine degradation (amino-acid degradation) in Columba livia.
